Cellular respiration > pyruvate oxidation > mitochondrial pyruvate dehydrogenase complex
Tripterygium wilfordii, MapMan bin assignment (PLAZA 5.0)

Identifier: 2.2.1
Parent bin: Cellular respiration > pyruvate oxidation
Child terms with annotated genes: Cellular respiration > pyruvate oxidation > mitochondrial pyruvate dehydrogenase complex > component E1 heterodimer (5); Cellular respiration > pyruvate oxidation > mitochondrial pyruvate dehydrogenase complex > component E2 (3); Cellular respiration > pyruvate oxidation > mitochondrial pyruvate dehydrogenase complex > dihydrolipoamide dehydrogenase component E3 (2); Cellular respiration > pyruvate oxidation > mitochondrial pyruvate dehydrogenase complex > regulation (1)

Cellular respiration > pyruvate oxidation > mitochondrial pyruvate dehydrogenase complex > component E1 heterodimer (5):
TWI18G0358 TWI36G0355 TWI36G1465 TWI75G0715 TWI75G1287

Cellular respiration > pyruvate oxidation > mitochondrial pyruvate dehydrogenase complex > component E2 (3):
- TWI63G0563
- TWI75G1207
- TWI79G0801

Cellular respiration > pyruvate oxidation > mitochondrial pyruvate dehydrogenase complex > dihydrolipoamide dehydrogenase component E3 (2):
- TWI09G0619
- TWI53G0927

Cellular respiration > pyruvate oxidation > mitochondrial pyruvate dehydrogenase complex > regulation (1):
TWI73G0221
